Type III secretion system in Geobacillus kaustophilus HTA426

Genome GCF_000009785.1 (Bacilli); 6 of 37 orthologous groups present.

- FlgN, Flagellar biosynthesis/type III secretory pathway chaperone FlgN (COG3418): GK_RS16065 (WP_011232608.1, 155 aa)
- MltE, Lytic murein transglycosylase or regulatory protein (may contain LysM/invasin domain), includes type III secretion system proteins IagB/IpgF/YsaH (COG0741): GK_RS04640 (WP_011230327.1, 207 aa)
- SctL, Flagellar biosynthesis/Type III secretion system stator protein FliH/YscL/OrgB/HrpE, SctL family (COG1317): GK_RS06550 (WP_020278189.1, 259 aa)
- SctN, Flagellar biosynthesis/Type III secretion system ATPase FliI/YscN/InvC/EscN, SctN family (COG1157): GK_RS06555 (WP_081130462.1, 436 aa)
- SctQ, Flagellar biosynthesis/Type III secretion system protein FliN/YscQ/SpaO/HrcQ, SctQ family (COG1886): GK_RS06600 (WP_011230731.1, 393 aa)
- YlqH, Type III secretion system substrate exporter, FlhB-like (COG2257): GK_RS06480 (WP_011230707.1, 95 aa), GK_RS16095 (WP_011232614.1, 98 aa)
Not found in this genome: LcrH (COG6021), LcrQ (COG6030), SctA (COG6009), SctB (COG6010), SctD (COG6011), SctE (COG5613), SctF (COG6012), SctG (COG3126), SctI (COG6013), SctJ (COG4669), SctK (COG6014), SctO (COG6015), SctP (COG6016), SctR (COG4790), SctS (COG4794), SctT (COG4791), SctU (COG4792), SctV (COG4789), SctW (COG6017), SycN (COG6023), TyeA (COG6024), YopE (COG6025), YopH (COG5599), YopM (COG4886), YopP (COG6026), YopR (COG6028), YopT (COG6029), YscB (COG6020), YscE (COG6019), YscG (COG6018), YscX (COG6022)
